EMBL GEMs Microbacterium sediminis YLB 01: Fatty Acid Metabolism
Organism: Microbacterium sediminis YLB 01
6 reactions and 1 gene.
The model file names no subsystems; reactions are grouped by the subsystem or pathway that their identifiers have in BiGG, VMH, KEGG or MetaCyc, so a group may be only a fragment of its pathway.

reaction | equation | compartment | EC | gene rule | PMID
FAO10 | ATP + 9 CoA + 7 FAD + 8 H2O + 8 NAD+ + Octadecenoate (n-C18:1) => 9 Acetyl-CoA + AMP + 7 FADH2 + 8 H+ + 8 NADH + Diphosphate | cytosol | - | - | -
FAO11 | ATP + 8 CoA + 6 FAD + 7 H2O + Hexadecenoate (n-C16:1) + 7 NAD+ => 8 Acetyl-CoA + AMP + 6 FADH2 + 7 H+ + 7 NADH + Diphosphate | cytosol | - | - | -
Fatty acid oxidation (octadecanoate) | ATP + 9 CoA + 8 FAD + 8 H2O + 8 NAD+ + Octadecanoate (n-C18:0) => 9 Acetyl-CoA + AMP + 8 FADH2 + 8 H+ + 8 NADH + Diphosphate | cytosol | - | - | -
Fatty acid synthase  n C120 | Decanoate (n-C10:0) + 3 H+ + Malonyl-CoA + 2 NADPH => CO2 + CoA + Dodecanoate (n-C12:0) + H2O + 2 NADP+ | cytosol | 2.3.1.85 | - | -
Fatty acid synthase  n C140 | Dodecanoate (n-C12:0) + 3 H+ + Malonyl-CoA + 2 NADPH => CO2 + CoA + H2O + 2 NADP+ + Tetradecanoate (n-C14:0) | cytosol | 2.3.1.85 | WP_067023399.1 | -
PLCD | H2O + Phosphatidyl 1D myo inositol => 1,2-Diacyl-sn-glycerol (dihexadecanoyl, n-C16:0) + H+ + 1D-myo-Inositol 1-phosphate | cytosol | - | - | -